Organism: Halomarina sp. BCD28, genome GCF_024227715.1 (Euryarchaeota); 18 of 33 orthologous groups of one pathway present.

- RplA, Ribosomal protein L1 (COG0081): NKG96_RS07610 (WP_254537931.1, 212 aa)
- RplB, Ribosomal protein L2 (COG0090): NKG96_RS13460 (WP_254535496.1, 244 aa)
- RplC, Ribosomal protein L3 (COG0087): NKG96_RS13445 (WP_254535494.1, 335 aa)
- RplD, Ribosomal protein L4 (COG0088): NKG96_RS13450 (WP_254535495.1, 247 aa)
- RplE, Ribosomal protein L5 (COG0094): NKG96_RS13510 (WP_254535505.1, 172 aa)
- RplF, Ribosomal protein L6P/L9E (COG0097): NKG96_RS13525 (WP_254535508.1, 192 aa)
- RplJ, Ribosomal protein L10 (COG0244): NKG96_RS07605 (WP_254537930.1, 349 aa)
- RplK, Ribosomal protein L11 (COG0080): NKG96_RS07615 (WP_254537932.1, 163 aa)
- RplM, Ribosomal protein L13 (COG0102): NKG96_RS09790 (WP_254534759.1, 146 aa)
- RplN, Ribosomal protein L14 (COG0093): NKG96_RS13495 (WP_254535502.1, 132 aa)
- RplO, Ribosomal protein L15 (COG0200): NKG96_RS13555 (WP_254535514.1, 165 aa)
- RplP, Ribosomal protein L16/L10AE (COG0197): NKG96_RS02155 (WP_254536817.1, 176 aa)
- RplR, Ribosomal protein L18 (COG0256): NKG96_RS13540 (WP_254535511.1, 184 aa)
- RplV, Ribosomal protein L22 (COG0091): NKG96_RS13470 (WP_254535498.1, 153 aa)
- RplW, Ribosomal protein L23 (COG0089): NKG96_RS13455 (WP_254538149.1, 84 aa)
- RplX, Ribosomal protein L24 (COG0198): NKG96_RS13500 (WP_254535503.1, 121 aa)
- RpmC, Ribosomal protein L29 (COG0255): NKG96_RS13480 (WP_254535500.1, 72 aa)
- RpmD, Ribosomal protein L30/L7E (COG1841): NKG96_RS13550 (WP_254535513.1, 154 aa)
Not found in this genome: RplI (COG0359), RplL (COG0222), RplQ (COG0203), RplS (COG0335), RplT (COG0292), RplU (COG0261), RplY (COG1825), RpmA (COG0211), RpmB (COG0227), RpmE (COG0254), RpmF (COG0333), RpmG (COG0267), RpmH (COG0230), RpmI (COG0291), RpmJ (COG0257)

Pathway or system: Ribosome 50S subunit.
